One subsystem of Gut microbiome atlas model msp_1279, a genome-scale metabolic model of unclassified Ruminococcaceae (metagenomic species pangenome msp_1279): 4 reactions.
The model file names no subsystems; reactions are grouped by the subsystem or pathway that their identifiers have in BiGG, VMH, KEGG or MetaCyc, so a group may be only a fragment of its pathway.

1. 2,5-dioxopentanoate:NADP+ 5-oxidoreductase, EC 1.2.1.26
   H2O + NADP + 2,5-Dioxopentanoate → NADPH + 2-Oxoglutarate + 2 H+  (cytosol)

2. UTP:alpha-D-glucose-1-phosphate uridylyltransferase, EC 2.7.7.9
   UTP + Glucose-1-phosphate ⇌ PPi + UDP-glucose  (cytosol)

3. rxn05122, EC 3.2.1.67
   H2O + Digalacturonate → 2 D-Galacturonate  (cytosol)

4. D-Galacturonate ketol-isomerase, EC 5.3.1.12
   D-Galacturonate ⇌ D-Tagaturonate  (cytosol)

Subsystem: Pentose and glucuronate interconversions